Histidine metabolism in Chromobacterium haemolyticum DSM 19808
Subsystem of EMBL GEMs Chromobacterium haemolyticum DSM 19808, a genome-scale metabolic model of Chromobacterium haemolyticum DSM 19808. It holds 14 reactions and 17 genes.
The model file names no subsystems; reactions are grouped by the subsystem or pathway that their identifiers have in BiGG, VMH, KEGG or MetaCyc, so a group may be only a fragment of its pathway.

1. Allantoate amidinohydrolase  reversible (ALLTAHr), EC 3.5.3.4
   Allantoate + H2O ⇌ (-)-Ureidoglycolate + Urea  (cytosol)
   Genes: WP_052370562.1

2. Histidinol-phosphatase (HISTP), EC 3.1.3.15
   H2O + L-Histidinol phosphate → L-Histidinol + Phosphate  (cytosol)
   Genes: gmhB [WP_019103520_1] or WP_043640219.1

3. Histidinol dehydrogenase (HISTD), EC 1.1.1.23
   H2O + L-Histidinol + 2 NAD+ → 3 H+ + L-Histidine + 2 NADH  (cytosol)
   Genes: WP_043636861.1

4. Histidase r (HISDr), EC 4.3.1.3
   L-Histidine → Ammonium + Urocanate  (cytosol)
   Genes: WP_043640353.1

5. Urocanase (URCN), EC 4.2.1.49
   H2O + Urocanate → 4-Imidazolone-5-propanoate  (cytosol)
   Genes: WP_043640360.1

6. Imidazolonepropionase (IZPN), EC 3.5.2.7
   H2O + 4-Imidazolone-5-propanoate → H+ + N-Formimidoyl-L-glutamate  (cytosol)
   Genes: WP_043640448.1

7. Formimidoylglutamase (FGLU), EC 3.5.3.8
   H+ + H2O + N-Formimidoyl-L-glutamate → L-Glutamate + Formamide  (cytosol)
   Genes: WP_043640363.1

8. Phosphoribosylpyrophosphate synthetase (PRPPS), EC 2.7.6.1
   ATP + Alpha-D-Ribose 5-phosphate ⇌ AMP + H+ + 5-Phospho-alpha-D-ribose 1-diphosphate  (cytosol)
   Genes: GYH29_RS20225 [WP_043589892_1] or WP_043639725.1

9. ATP phosphoribosyltransferase (ATPPRT), EC 2.4.2.17
   ATP + 5-Phospho-alpha-D-ribose 1-diphosphate → Diphosphate + 1-(5-Phosphoribosyl)-ATP  (cytosol)
   Genes: hisG [WP_043589540_1]

10. Phosphoribosyl-ATP pyrophosphatase (PRATPP), EC 3.6.1.31
   H2O + 1-(5-Phosphoribosyl)-ATP → H+ + Diphosphate + 1-(5-Phosphoribosyl)-AMP  (cytosol)
   Genes: GYH29_RS22040 [WP_043589545_1]

11. Phosphoribosyl-AMP cyclohydrolase (PRAMPC), EC 3.5.4.19
   H2O + 1-(5-Phosphoribosyl)-AMP → 1-(5-Phosphoribosyl)-5-[(5-phosphoribosylamino)methylideneamino]imidazole-4-carboxamide  (cytosol)
   Genes: hisI [WP_019103913_1]

12. 1-(5-phosphoribosyl)-5-[(5-phosphoribosylamino)methylideneamino)imidazole-4-carboxamide isomerase (PRMICI), EC 5.3.1.16
   1-(5-Phosphoribosyl)-5-[(5-phosphoribosylamino)methylideneamino]imidazole-4-carboxamide ⇌ 5-[(5-phospho-1-deoxyribulos-1-ylamino)methylideneamino]-1-(5-phosphoribosyl)imidazole-4-carboxamide  (cytosol)
   Genes: hisA [WP_019103911_1]

13. Imidazole-glycerol-3-phosphate synthase (IG3PS), EC 4.1.3.-
   L-Glutamine + 5-[(5-phospho-1-deoxyribulos-1-ylamino)methylideneamino]-1-(5-phosphoribosyl)imidazole-4-carboxamide → 5-Amino-1-(5-Phospho-D-ribosyl)imidazole-4-carboxamide + D-erythro-1-(Imidazol-4-yl)glycerol 3-phosphate + L-Glutamate + H+  (cytosol)
   Genes: hisF [WP_019103912_1] and WP_043636872.1

14. Imidazoleglycerol-phosphate dehydratase (IGPDH), EC 4.2.1.19
   D-erythro-1-(Imidazol-4-yl)glycerol 3-phosphate → H2O + 3-(Imidazol-4-yl)-2-oxopropyl phosphate  (cytosol)
   Genes: WP_043636868.1

Genes: WP_052370562.1, hisG, WP_043640363.1, WP_043640353.1, WP_043636861.1, gmhB, WP_043640219.1, hisF, WP_043636872.1, WP_043636868.1, WP_043640448.1, hisI, GYH29_RS22040, hisA, GYH29_RS20225, WP_043639725.1, WP_043640360.1